Mitochondrial Fatty Acid Beta-Oxidation

Organism: Drosophila melanogaster
Source: Reactome R-DME-77289; GO: fatty acid beta-oxidation (GO:0006635)

Inferred computationally, by protein orthology, from the curated human pathway; names of forms and residue numbers follow that pathway's proteins.

Parent pathway: Fatty acid metabolism
Contains the pathways:
- mitochondrial fatty acid beta-oxidation of unsaturated fatty acids
- mitochondrial fatty acid beta-oxidation of saturated fatty acids

References, PMID: 10527676, 7951672, 11826276, 1431593

Steps (the source gives no order):

1. MCAT transfers Mal from Mal-CoA to NDUFAB1
Inputs: Malonyl-CoA [mitochondrial matrix] + phospho-ND-ACP [mitochondrial inner membrane]
Outputs: CoA [mitochondrial matrix] + phospho-ND-ACP [mitochondrial inner membrane]
Enzyme or catalyst: beg [mitochondrial matrix], [acyl-carrier-protein] S-malonyltransferase activity (EC 2.3.1.39)
Where:
  phospho-ND-ACP: with O-phosphopantetheine-L-serine at 112
  CoA = coenzyme A(4-)
References, PMID: 12882974

2. DBI, ACBD7 bind MCFA-CoA and LCFA-CoA
Inputs: DBI, (ACBD7) + MCFA-CoA, LCFA-CoA
Outputs: DBI,ACBD7:MCFA-CoA,LCFA-CoA
Compartment: endoplasmic reticulum lumen
Where:
  DBI, (ACBD7) = any of Acbp1(2-87), Homologues of ACBD7
  Homologues of ACBD7 = any of ACBD7 (Acbp2), Acbp1(1-88), Acbp4, Acbp6, Acbp3, Acbp5
  MCFA-CoA, LCFA-CoA = any of LCFA-CoA, MCFA-CoA
  LCFA-CoA = long-chain fatty acyl-CoA(4-)
  MCFA-CoA = medium-chain fatty acyl-CoA(4-)
  DBI,ACBD7:MCFA-CoA,LCFA-CoA = complex of DBI, (ACBD7), MCFA-CoA, LCFA-CoA
References, PMID: 24080521, 17953517

3. an acyl-CoA + acetyl-CoA => a 3-oxoacyl-CoA + CoA
Inputs: Ac-CoA + acyl-CoA
Outputs: 3OA-CoA + CoA
Compartment: mitochondrial matrix
Enzyme or catalyst: ACAA2 tetramer, acetyl-CoA C-acyltransferase activity (EC 2.3.1.16)
Where:
  Ac-CoA = acetyl-CoA(4-)
  3OA-CoA = 3-oxo-fatty acyl-CoA(4-)
  ACAA2 tetramer = complex of 4 Acaa (yip2)
References, PMID: 4721607, 8241273

4. Cytosolic ACOTs hydrolyse MCFA-CoA, LCFA-CoA
Inputs: MCFA-CoA, LCFA-CoA + H2O
Outputs: MCFA, LCFA + CoA-SH + H+
Compartment: cytosol
Enzyme or catalyst: ACOT13 tetramer, fatty acyl-CoA hydrolase activity (EC 3.1.2.20)
Where:
  MCFA, LCFA = any of MCFA, LCFA(-)
  MCFA = medium-chain fatty acid anion
  LCFA(-) = long-chain fatty acid anion
  CoA-SH = coenzyme A(4-)
  ACOT13 tetramer = complex of 4 ACOT13 (CG16986)
References, PMID: 16940157, 11696000, 22465940, 23901139, 20338778, 24732803, 23700546, 16934754, 15638818, 25002576, 19170545, 20470824, 16423998

5. ACOT2,9,THEM4,5 hydrolyse MCFA-CoA, LCFA-CoA
Inputs: MCFA-CoA, LCFA-CoA + H2O
Outputs: MCFA, LCFA + CoA + H+
Compartment: mitochondrial matrix
Enzyme or catalyst: ACOT9 (CG1635), fatty acyl-CoA hydrolase activity (EC 3.1.2.20)
References, PMID: 16940157, 22871024, 23700546, 22586271, 20470824, 22465940

6. ACSF2 ligates CoA-SH to MCFA
Inputs: CoA + MCFA + ATP
Outputs: PPi + AMP + MCFA-CoA
Compartment: mitochondrial matrix
Enzyme or catalyst: ACSF2, long-chain fatty acid-CoA ligase activity (EC 6.2.1.3)
References, PMID: 17762044

7. ACBD6 binds LCFA-CoA
Inputs: LCFA-CoA + ACBD6 (anox)
Outputs: ACBD6:LCFA-CoA
Compartment: cytosol
Where:
  ACBD6:LCFA-CoA = complex of LCFA-CoA, ACBD6 (anox)
References, PMID: 26290611, 18268358

Participating genes (sub-pathways included) (21): Acadvl, Acbp1, Acbp2, Acbp3, Acbp4, Acbp5, Acbp6, Acsf2, Arc42, CG1635, CG16935, CG16986, CG4598, Echs1, Mcad, Mtpalpha, Mtpbeta, ND-ACP, anox, beg, yip2